orange1.1g018238m.g targets
Citrus sinensis, PlantRegMap

Method: promoter scan with the factor's binding motif, no further support

Genes with the motif in their promoter (203):
orange1.1g028272m.g, orange1.1g017873m.g, orange1.1g015907m.g, orange1.1g001572m.g, orange1.1g003573m.g, orange1.1g002731m.g, orange1.1g000874m.g, orange1.1g048603m.g, orange1.1g047588m.g, orange1.1g010640m.g, orange1.1g027428m.g, orange1.1g040413m.g, orange1.1g017052m.g, orange1.1g001807m.g, orange1.1g012037m.g, orange1.1g005835m.g, orange1.1g032980m.g, orange1.1g014174m.g, orange1.1g039456m.g, orange1.1g036338m.g, orange1.1g043101m.g, orange1.1g033318m.g, orange1.1g038445m.g, orange1.1g031880m.g, orange1.1g039769m.g,
orange1.1g037207m.g, orange1.1g017515m.g, orange1.1g045812m.g, orange1.1g032447m.g, orange1.1g047046m.g, orange1.1g009997m.g, orange1.1g002795m.g, orange1.1g038143m.g, orange1.1g027099m.g, orange1.1g043770m.g, orange1.1g038805m.g, orange1.1g034747m.g, orange1.1g012821m.g, orange1.1g031225m.g, orange1.1g002059m.g, orange1.1g014800m.g, orange1.1g044304m.g, orange1.1g033902m.g, orange1.1g018517m.g, orange1.1g046658m.g, orange1.1g021667m.g, orange1.1g021051m.g, orange1.1g016527m.g, orange1.1g047159m.g, orange1.1g040165m.g,
orange1.1g041281m.g, orange1.1g017825m.g, orange1.1g044919m.g, orange1.1g008550m.g, orange1.1g025389m.g, orange1.1g036865m.g, orange1.1g003362m.g, orange1.1g040893m.g, orange1.1g033796m.g, orange1.1g043506m.g, orange1.1g002078m.g, orange1.1g030994m.g, orange1.1g046592m.g, orange1.1g017439m.g, orange1.1g014537m.g, orange1.1g020268m.g, orange1.1g019630m.g, orange1.1g001281m.g, orange1.1g009022m.g, orange1.1g004525m.g, orange1.1g007518m.g, orange1.1g041635m.g, orange1.1g036145m.g, orange1.1g041004m.g, orange1.1g013396m.g,
orange1.1g013940m.g, orange1.1g036579m.g, orange1.1g043646m.g, orange1.1g009933m.g, orange1.1g013560m.g, orange1.1g026036m.g, orange1.1g046606m.g, orange1.1g020448m.g, orange1.1g013951m.g, orange1.1g008078m.g, orange1.1g039409m.g, orange1.1g007397m.g, orange1.1g045708m.g, orange1.1g033277m.g, orange1.1g032324m.g, orange1.1g016585m.g, orange1.1g020410m.g, orange1.1g041038m.g, orange1.1g002458m.g, orange1.1g030350m.g, orange1.1g027253m.g, orange1.1g039734m.g, orange1.1g001450m.g, orange1.1g007881m.g, orange1.1g001725m.g,
orange1.1g014728m.g, orange1.1g006092m.g, orange1.1g006333m.g, orange1.1g029396m.g, orange1.1g030357m.g, orange1.1g039079m.g, orange1.1g047911m.g, orange1.1g003663m.g, orange1.1g002883m.g, orange1.1g012349m.g, orange1.1g029591m.g, orange1.1g003052m.g, orange1.1g010020m.g, orange1.1g047548m.g, orange1.1g047530m.g, orange1.1g021703m.g, orange1.1g037490m.g, orange1.1g045340m.g, orange1.1g014897m.g, orange1.1g020746m.g, orange1.1g034972m.g, orange1.1g033214m.g, orange1.1g003011m.g, orange1.1g038839m.g, orange1.1g036298m.g,
orange1.1g041908m.g, orange1.1g043610m.g, orange1.1g047782m.g, orange1.1g042025m.g, orange1.1g021359m.g, orange1.1g016367m.g, orange1.1g028217m.g, orange1.1g024745m.g, orange1.1g044217m.g, orange1.1g040781m.g, orange1.1g009828m.g, orange1.1g010060m.g, orange1.1g025796m.g, orange1.1g012833m.g, orange1.1g020995m.g, orange1.1g014457m.g, orange1.1g006929m.g, orange1.1g039538m.g, orange1.1g043637m.g, orange1.1g043882m.g, orange1.1g041922m.g, orange1.1g035778m.g, orange1.1g032343m.g, orange1.1g006282m.g, orange1.1g042936m.g,
orange1.1g030824m.g, orange1.1g009956m.g, orange1.1g017142m.g, orange1.1g041157m.g, orange1.1g019533m.g, orange1.1g036138m.g, orange1.1g037574m.g, orange1.1g000127m.g, orange1.1g044288m.g, orange1.1g005300m.g, orange1.1g025126m.g, orange1.1g017756m.g, orange1.1g040711m.g, orange1.1g041767m.g, orange1.1g024563m.g, orange1.1g025048m.g, orange1.1g043802m.g, orange1.1g041747m.g, orange1.1g003025m.g, orange1.1g037192m.g, orange1.1g046532m.g, orange1.1g042455m.g, orange1.1g035581m.g, orange1.1g026646m.g, orange1.1g005470m.g,
orange1.1g035370m.g, orange1.1g028566m.g, orange1.1g019293m.g, orange1.1g041268m.g, orange1.1g047595m.g, orange1.1g020373m.g, orange1.1g014308m.g, orange1.1g006932m.g, orange1.1g002625m.g, orange1.1g003288m.g, orange1.1g016591m.g, orange1.1g047597m.g, orange1.1g046511m.g, orange1.1g008837m.g, orange1.1g024993m.g, orange1.1g043322m.g, orange1.1g000602m.g, orange1.1g048096m.g, orange1.1g041361m.g, orange1.1g019033m.g, orange1.1g011818m.g, orange1.1g025573m.g, orange1.1g024737m.g, orange1.1g043609m.g, orange1.1g007535m.g,
orange1.1g025698m.g, orange1.1g019650m.g, orange1.1g042164m.g
